Protein homeostasis > autophagy > nucleation complexes > phosphatidylinositol 3-kinase component VPS34/PI3K
Citrus clementina, MapMan bin assignment (PLAZA 5.0)

Identifier: 19.3.2.1
Parent bin: Protein homeostasis > autophagy > nucleation complexes

Genes assigned to this bin (1):
- LOC18044065 (phosphatidylinositol 3-kinase, root isoform)
